Nitrate reduction (assimilation) in Saccharopolyspora erythraea NRRL 2338

Class: Nitrogen metabolism. Proteins placed by automatic annotation (unreviewed entries).

Member: assimilatory sulfite reductase (ferredoxin) (EC 1.8.7.1). Genes: nirB (SACE_3802, A4FG98)
  hydrogen sulfide + 6 oxidized [2Fe-2S]-[ferredoxin] + 3 H2O = sulfite + 6 reduced [2Fe-2S]-[ferredoxin] + 7 H(+) [RHEA:23132]
